# Phenylalanine metabolism - Microbacterium invictum
KEGG pathway minv00360
Organism: Microbacterium invictum (Prokaryotes > Bacteria > Actinomycetota > Microbacterium)
Derived from the reference map by orthology, which does not show that the pathway is active here.
Class: Metabolism > Amino acid metabolism

[Phenylacetate degradation, phenylaxetate => acetyl-CoA/succinyl-CoA (module M00878, partly present)]
Step 1: Phenylacetic acid => Phenylacetyl-CoA. Reaction R02539. No gene is listed for this step.
Step 2: Phenylacetyl-CoA => 2-(1,2-Epoxy-1,2-dihydrophenyl)acetyl-CoA. Phenylacetyl-CoA + Oxygen + NADPH + H+ <=> 2-(1,2-Epoxy-1,2-dihydrophenyl)acetyl-CoA + H2O + NADP+ (R09838, EC 1.14.13.149). Catalysed by ring-1,2-phenylacetyl-CoA epoxidase subunit PaaA: paaA (T9R20_02145); ring-1,2-phenylacetyl-CoA epoxidase subunit PaaB: paaB (T9R20_02150); ring-1,2-phenylacetyl-CoA epoxidase subunit PaaC: paaC (T9R20_02155); ring-1,2-phenylacetyl-CoA epoxidase subunit PaaD: paaD (T9R20_02160); ring-1,2-phenylacetyl-CoA epoxidase subunit PaaE: paaE (T9R20_02165).
Step 3: 2-(1,2-Epoxy-1,2-dihydrophenyl)acetyl-CoA => 2-Oxepin-2(3H)-ylideneacetyl-CoA. Reaction R09837. No gene is listed for this step.
Step 4: 2-Oxepin-2(3H)-ylideneacetyl-CoA => 3-Oxo-5,6-dehydrosuberyl-CoA semialdehyde. 2-Oxepin-2(3H)-ylideneacetyl-CoA + H2O <=> 3-Oxo-5,6-dehydrosuberyl-CoA semialdehyde (R09836, EC 3.3.2.12). Catalysed by oxepin-CoA hydrolase / 3-oxo-5,6-dehydrosuberyl-CoA semialdehyde dehydrogenase: paaZ (T9R20_02135).
Step 5: 3-Oxo-5,6-dehydrosuberyl-CoA semialdehyde => 3-Oxo-5,6-dehydrosuberyl-CoA. 3-Oxo-5,6-dehydrosuberyl-CoA semialdehyde + NADP+ + H2O <=> 3-Oxo-5,6-dehydrosuberyl-CoA + NADPH + H+ (R09820, EC 1.2.1.91). Catalysed by oxepin-CoA hydrolase / 3-oxo-5,6-dehydrosuberyl-CoA semialdehyde dehydrogenase: paaZ.
Step 6: 3-Oxo-5,6-dehydrosuberyl-CoA => 5-Carboxy-2-pentenoyl-CoA. Reaction R09839. No gene is listed for this step.
Step 7: 5-Carboxy-2-pentenoyl-CoA => (3S)-3-Hydroxyadipyl-CoA. 5-Carboxy-2-pentenoyl-CoA + H2O <=> (3S)-3-Hydroxyadipyl-CoA (R06942, EC 4.2.1.17). Catalysed by enoyl-CoA hydratase: T9R20_02835.
Step 8: (3S)-3-Hydroxyadipyl-CoA => 3-Oxoadipyl-CoA. (3S)-3-Hydroxyadipyl-CoA + NAD+ <=> 3-Oxoadipyl-CoA + NADH + H+ (R06941, EC 1.1.1.157). Catalysed by 3-hydroxybutyryl-CoA dehydrogenase: T9R20_01635, T9R20_02080, T9R20_02130.
Step 9: 3-Oxoadipyl-CoA => Succinyl-CoA. Reaction R00829. No gene is listed for this step.

[Further reactions]
  trans-Cinnamate => cis-3-(3-Carboxyethenyl)-3,5-cyclohexadiene-1,2-diol. trans-Cinnamate + Oxygen + NADH + H+ <=> cis-3-(3-Carboxyethenyl)-3,5-cyclohexadiene-1,2-diol + NAD+ (R06783, EC 1.14.12.19). Catalysed by 3-phenylpropionate/trans-cinnamate dioxygenase ferredoxin component: T9R20_10375.
  Phenylpropanoate => cis-3-(Carboxy-ethyl)-3,5-cyclo-hexadiene-1,2-diol. Phenylpropanoate + Oxygen + NADH + H+ <=> cis-3-(Carboxy-ethyl)-3,5-cyclo-hexadiene-1,2-diol + NAD+ (R06782, EC 1.14.12.19). Catalysed by 3-phenylpropionate/trans-cinnamate dioxygenase ferredoxin component: T9R20_10375.
  Phenylacetyl-CoA => Phenylacetic acid. Phenylacetyl-CoA + H2O <=> Phenylacetic acid + CoA (R09840, EC 3.1.2.-). Catalysed by acyl-CoA thioesterase: paaI (T9R20_02140).
  Phenylpyruvate <=> L-Phenylalanine. L-Phenylalanine + 2-Oxoglutarate <=> Phenylpyruvate + L-Glutamate (R00694, EC 2.6.1.1, 2.6.1.9). Catalysed by aspartate aminotransferase: T9R20_05190; histidinol-phosphate aminotransferase: T9R20_11250, T9R20_16605.
  2-Phenylacetamide => Phenylacetic acid. 2-Phenylacetamide + H2O <=> Phenylacetic acid + Ammonia (R02540, EC 3.5.1.4). Catalysed by amidase: T9R20_00620, T9R20_11825.
  L-Phenylalanine => 2-Phenylacetamide. L-Phenylalanine + Oxygen <=> 2-Phenylacetamide + CO2 (R00698, EC 1.11.1.21). Catalysed by catalase-peroxidase: katG (T9R20_12205).
